One subsystem of EMBL GEMs Rheinheimera texasensis DSM 17496, a genome-scale metabolic model of Rheinheimera texasensis DSM 17496: 4 reactions and 2 genes.
The model file names no subsystems; reactions are grouped by the subsystem or pathway that their identifiers have in BiGG, VMH, KEGG or MetaCyc, so a group may be only a fragment of its pathway.

1. Nicotinate-mononucleotide adenylyltransferase, EC 6.3.5.1
   ATP + Deamino-NAD+ + L-Glutamine + H2O → AMP + L-Glutamate + H+ + NAD+ + Diphosphate  (cytosol)
   Genes: WP_031567602.1

2. Nicotinamide ribonucleotide phosphohydrolase, EC 3.1.3.5
   H2O + NMN → Phosphate + N Ribosylnicotinamide C11H15N2O5  (cytosol)
   Genes: WP_031570686.1

3. Nucleotide phosphatase, EC 2.4.2.1
   H+ + Nicotinate + Alpha-D-Ribose 1-phosphate → Phosphate + Nicotinate D-ribonucleoside  (cytosol)

4. Nicotinate D-ribonucleotide synthase (ATP), EC 2.7.1.173
   ATP + Nicotinate D-ribonucleoside → ADP + H+ + Nicotinate D-ribonucleotide  (cytosol)
   Genes: WP_031570686.1

Subsystem: NAD Metabolism